Carotenoid biosynthesis - Leptothrix cholodnii
KEGG pathway lch00906
Organism: Leptothrix cholodnii (Prokaryotes > Bacteria > Betaproteobacteria > Leptothrix)
The steps and any description are KEGG's general ones. This genome's genes are matched to them by orthology.
Class: Metabolism > Metabolism of terpenoids and polyketides

[Reactions]
  Geranylgeranyl diphosphate => Prephytoene diphosphate. 2 Geranylgeranyl diphosphate <=> Diphosphate + Prephytoene diphosphate (R02065, EC 2.5.1.32). Catalysed by 15-cis-phytoene synthase: Lcho_2549.
  Prephytoene diphosphate => 15-cis-Phytoene. Prephytoene diphosphate <=> Diphosphate + 15-cis-Phytoene (R04218, EC 2.5.1.32). Catalysed by 15-cis-phytoene synthase: Lcho_2549.
  Prephytoene diphosphate => 15-cis-Phytoene. Prephytoene diphosphate <=> all-trans-Phytoene + Diphosphate (R07270, EC 2.5.1.32). Catalysed by 15-cis-phytoene synthase: Lcho_2549.
